Purine metabolism - Azospirillum baldaniorum Sp245
KEGG pathway abs00230
Organism: Azospirillum baldaniorum Sp245 (Prokaryotes > Bacteria > Alphaproteobacteria > Azospirillum)
Genes are placed on KEGG's reference pathway by orthology. The organism may not use every step.
Class: Metabolism > Nucleotide metabolism

[De novo purine biosynthesis, PRPP + glutamine => IMP (module M00048, complete in this genome)]
(1) 5-Phospho-alpha-D-ribose 1-diphosphate + L-Glutamine => 5-Phosphoribosylamine. 5-Phosphoribosylamine + Diphosphate + L-Glutamate <=> L-Glutamine + 5-Phospho-alpha-D-ribose 1-diphosphate + H2O (R01072, EC 2.4.2.14). Catalysed by amidophosphoribosyltransferase: purF (AZOBR_110090).
(2) 5-Phosphoribosylamine => 5'-Phosphoribosylglycinamide. ATP + 5-Phosphoribosylamine + Glycine <=> ADP + Orthophosphate + 5'-Phosphoribosylglycinamide (R04144, EC 6.3.4.13). Catalysed by phosphoribosylamine---glycine ligase: purD (AZOBR_40409).
(3) 5'-Phosphoribosylglycinamide => 5'-Phosphoribosyl-N-formylglycinamide. 10-Formyltetrahydrofolate + 5'-Phosphoribosylglycinamide <=> Tetrahydrofolate + 5'-Phosphoribosyl-N-formylglycinamide (R04325, EC 2.1.2.2). Catalysed by phosphoribosylglycinamide formyltransferase 1: purN (AZOBR_p130160). Alternatively: Formate + ATP + 5'-Phosphoribosylglycinamide <=> ADP + Orthophosphate + 5'-Phosphoribosyl-N-formylglycinamide (R06974, EC 6.3.1.21). Catalysed by phosphoribosylglycinamide formyltransferase 2: purT (AZOBR_p410040).
(4) 5'-Phosphoribosyl-N-formylglycinamide => 2-(Formamido)-N1-(5'-phosphoribosyl)acetamidine. ATP + 5'-Phosphoribosyl-N-formylglycinamide + L-Glutamine + H2O <=> ADP + Orthophosphate + 2-(Formamido)-N1-(5'-phosphoribosyl)acetamidine + L-Glutamate (R04463, EC 6.3.5.3). Catalysed by phosphoribosylformylglycinamidine synthase subunit PurS: purS (AZOBR_40385); phosphoribosylformylglycinamidine synthase subunit PurQ / glutaminase: purQ (AZOBR_40379); phosphoribosylformylglycinamidine synthase subunit PurL: purL (AZOBR_40378).
(5) 2-(Formamido)-N1-(5'-phosphoribosyl)acetamidine => Aminoimidazole ribotide. ATP + 2-(Formamido)-N1-(5'-phosphoribosyl)acetamidine <=> ADP + Orthophosphate + Aminoimidazole ribotide (R04208, EC 6.3.3.1). Catalysed by phosphoribosylformylglycinamidine cyclo-ligase: purM (AZOBR_p130159).
(6) Aminoimidazole ribotide => 5-Carboxyamino-1-(5-phospho-D-ribosyl)imidazole. ATP + Aminoimidazole ribotide + HCO3- <=> ADP + Orthophosphate + 5-Carboxyamino-1-(5-phospho-D-ribosyl)imidazole (R07404, EC 6.3.4.18). Catalysed by 5-(carboxyamino)imidazole ribonucleotide synthase: purK (AZOBR_100014).
(7) 5-Carboxyamino-1-(5-phospho-D-ribosyl)imidazole <=> 1-(5-Phospho-D-ribosyl)-5-amino-4-imidazolecarboxylate (R07405, EC 5.4.99.18). Catalysed by 5-(carboxyamino)imidazole ribonucleotide mutase: purE (AZOBR_100015).
(8) 1-(5-Phospho-D-ribosyl)-5-amino-4-imidazolecarboxylate <=> 1-(5'-Phosphoribosyl)-5-amino-4-(N-succinocarboxamide)-imidazole. ATP + 1-(5-Phospho-D-ribosyl)-5-amino-4-imidazolecarboxylate + L-Aspartate <=> ADP + Orthophosphate + 1-(5'-Phosphoribosyl)-5-amino-4-(N-succinocarboxamide)-imidazole (R04591, EC 6.3.2.6). Catalysed by phosphoribosylaminoimidazole-succinocarboxamide synthase: purC (AZOBR_40386), purC (AZOBR_p1100020).
(9) 1-(5'-Phosphoribosyl)-5-amino-4-(N-succinocarboxamide)-imidazole <=> 1-(5'-Phosphoribosyl)-5-amino-4-imidazolecarboxamide. 1-(5'-Phosphoribosyl)-5-amino-4-(N-succinocarboxamide)-imidazole <=> Fumarate + 1-(5'-Phosphoribosyl)-5-amino-4-imidazolecarboxamide (R04559, EC 4.3.2.2). Catalysed by adenylosuccinate lyase: purB (AZOBR_40390).
(10) 1-(5'-Phosphoribosyl)-5-amino-4-imidazolecarboxamide => 1-(5'-Phosphoribosyl)-5-formamido-4-imidazolecarboxamide. 10-Formyltetrahydrofolate + 1-(5'-Phosphoribosyl)-5-amino-4-imidazolecarboxamide <=> Tetrahydrofolate + 1-(5'-Phosphoribosyl)-5-formamido-4-imidazolecarboxamide (R04560, EC 2.1.2.3). Catalysed by phosphoribosylaminoimidazolecarboxamide formyltransferase / IMP cyclohydrolase: purH (AZOBR_10040).
(11) 1-(5'-Phosphoribosyl)-5-formamido-4-imidazolecarboxamide <=> IMP. IMP + H2O <=> 1-(5'-Phosphoribosyl)-5-formamido-4-imidazolecarboxamide (R01127, EC 3.5.4.10). Catalysed by phosphoribosylaminoimidazolecarboxamide formyltransferase / IMP cyclohydrolase: purH.

[Adenine ribonucleotide degradation, AMP => Urate (module M00958, complete in this genome)]
(1) AMP => IMP. Reaction R00181. No gene is listed for this step.
(2) IMP => Inosine. IMP + H2O <=> Inosine + Orthophosphate (R01126, EC 3.1.3.5). Catalysed by 5'-nucleotidase: AZOBR_p140049; 5'/3'-nucleotidase: surE (AZOBR_p120103); 5'-nucleotidase / UDP-sugar diphosphatase: AZOBR_p1110100.
(3) From the substrate of step 1: AMP => Adenosine. AMP + H2O <=> Adenosine + Orthophosphate (R00183, EC 3.1.3.5). Catalysed by 5'-nucleotidase: AZOBR_p140049; 5'/3'-nucleotidase: surE; 5'-nucleotidase / UDP-sugar diphosphatase: AZOBR_p1110100.
(4) Adenosine => Inosine. Adenosine + H2O <=> Inosine + Ammonia (R01560, EC 3.5.4.4). Catalysed by purine-nucleoside/S-methyl-5'-thioadenosine phosphorylase / adenosine deaminase: conserved protein of unknown function (AZOBR_p440149).
(5) Inosine <=> Hypoxanthine. Inosine + Orthophosphate <=> Hypoxanthine + alpha-D-Ribose 1-phosphate (R01863, EC 2.4.2.1). Catalysed by purine-nucleoside phosphorylase: xapA (AZOBR_100129); purine-nucleoside/S-methyl-5'-thioadenosine phosphorylase / adenosine deaminase: conserved protein of unknown function.
(6) Hypoxanthine => Xanthine. Hypoxanthine + NAD+ + H2O <=> Xanthine + NADH + H+ (R01768, EC 1.17.1.4). Catalysed by xanthine dehydrogenase YagR molybdenum-binding subunit: AZOBR_p150088, AZOBR_p310327; xanthine dehydrogenase YagS FAD-binding subunit: AZOBR_p1130173, AZOBR_p150089, AZOBR_p310328; xanthine dehydrogenase small subunit: AZOBR_110028; xanthine dehydrogenase large subunit: AZOBR_110029; xanthine dehydrogenase YagT iron-sulfur-binding subunit: AZOBR_p1130174, AZOBR_p150090, yagT (AZOBR_p310329).
(7) Xanthine => Urate. Xanthine + NAD+ + H2O <=> Urate + NADH + H+ (R02103, EC 1.17.1.4). Catalysed by xanthine dehydrogenase YagR molybdenum-binding subunit: AZOBR_p150088, AZOBR_p310327; xanthine dehydrogenase YagS FAD-binding subunit: AZOBR_p1130173, AZOBR_p150089, AZOBR_p310328; xanthine dehydrogenase small subunit: AZOBR_110028; xanthine dehydrogenase large subunit: AZOBR_110029; xanthine dehydrogenase YagT iron-sulfur-binding subunit: AZOBR_p1130174, AZOBR_p150090, yagT.

[Guanine ribonucleotide biosynthesis, IMP => GDP,GTP (module M00050, complete in this genome)]
(1) IMP => Xanthosine 5'-phosphate. IMP + NAD+ + H2O <=> Xanthosine 5'-phosphate + NADH + H+ (R01130, EC 1.1.1.205). Catalysed by IMP dehydrogenase: guaB (AZOBR_p130122).
(2) Xanthosine 5'-phosphate => GMP. ATP + Xanthosine 5'-phosphate + Ammonia <=> AMP + Diphosphate + GMP (R01230, EC 6.3.5.2). Catalysed by GMP synthase (glutamine-hydrolysing): AZOBR_120012, AZOBR_p1130036, guaA (AZOBR_p130108). Alternatively: ATP + Xanthosine 5'-phosphate + L-Glutamine + H2O <=> AMP + Diphosphate + GMP + L-Glutamate (R01231, EC 6.3.5.2). Catalysed by GMP synthase (glutamine-hydrolysing): AZOBR_120012, AZOBR_p1130036, guaA.
(3) GMP <=> GDP. ATP + GMP <=> ADP + GDP (R00332, EC 2.7.4.8). Catalysed by guanylate kinase: gmk (AZOBR_p130170).
(4) GDP <=> GTP. ATP + GDP <=> ADP + GTP (R00330, EC 2.7.4.6). Catalysed by nucleoside-diphosphate kinase: ndk (AZOBR_p130163).

[Adenine ribonucleotide biosynthesis, IMP => ADP,ATP (module M00049, complete in this genome)]
(1) IMP => N6-(1,2-Dicarboxyethyl)-AMP. GTP + IMP + L-Aspartate <=> GDP + Orthophosphate + N6-(1,2-Dicarboxyethyl)-AMP (R01135, EC 6.3.4.4). Catalysed by adenylosuccinate synthase: purA (AZOBR_150079).
(2) N6-(1,2-Dicarboxyethyl)-AMP => AMP. N6-(1,2-Dicarboxyethyl)-AMP <=> Fumarate + AMP (R01083, EC 4.3.2.2). Catalysed by adenylosuccinate lyase: purB.
(3) AMP <=> ADP. ATP + AMP <=> 2 ADP (R00127, EC 2.7.4.3). Catalysed by adenylate kinase: adk (AZOBR_150234).
(4) ADP <=> ATP. ATP + NDP <=> ADP + Nucleoside triphosphate (R00331, EC 2.7.4.6). Catalysed by nucleoside-diphosphate kinase: ndk.

[Deoxyribonucleotide biosynthesis, ADP/GDP/CDP/UDP => dATP/dGTP/dCTP/dUTP (module M00053, complete in this genome)]
(1) ADP => dADP. dADP + Thioredoxin disulfide + H2O <=> Thioredoxin + ADP (R02017, EC 1.17.4.1). Catalysed by ribonucleoside-diphosphate reductase alpha chain: nrdJ1 (AZOBR_70028), nrdJ2 (AZOBR_p1130039), nrdA (AZOBR_p270026); ribonucleoside-diphosphate reductase beta chain: nrdB (AZOBR_p270027).
(2) dADP <=> dATP. ATP + dADP <=> ADP + dATP (R01137, EC 2.7.4.6). Catalysed by nucleoside-diphosphate kinase: ndk.
(3) New starting compound: GDP => dGDP. dGDP + Thioredoxin disulfide + H2O <=> GDP + Thioredoxin (R02019, EC 1.17.4.1). Catalysed by ribonucleoside-diphosphate reductase alpha chain: nrdJ1, nrdJ2, nrdA; ribonucleoside-diphosphate reductase beta chain: nrdB.
(4) dGDP <=> dGTP. ATP + dGDP <=> ADP + dGTP (R01857, EC 2.7.4.6). Catalysed by nucleoside-diphosphate kinase: ndk.
(5) New starting compound: CDP => dCDP. dCDP + Thioredoxin disulfide + H2O <=> Thioredoxin + CDP (R02024, EC 1.17.4.1). Catalysed by ribonucleoside-diphosphate reductase alpha chain: nrdJ1, nrdJ2, nrdA; ribonucleoside-diphosphate reductase beta chain: nrdB.
(6) dCDP => dCTP. ATP + dCDP <=> ADP + dCTP (R02326, EC 2.7.4.6). Catalysed by nucleoside-diphosphate kinase: ndk.
(7) New starting compound: UDP => dUDP. dUDP + Thioredoxin disulfide + H2O <=> Thioredoxin + UDP (R02018, EC 1.17.4.1). Catalysed by ribonucleoside-diphosphate reductase alpha chain: nrdJ1, nrdJ2, nrdA; ribonucleoside-diphosphate reductase beta chain: nrdB.
(8) dUDP => dUTP. ATP + dUDP <=> ADP + dUTP (R02331, EC 2.7.4.6). Catalysed by nucleoside-diphosphate kinase: ndk.

[Guanine ribonucleotide degradation, GMP => Urate (module M00959, complete in this genome)]
(1) GMP => Guanosine. GMP + H2O <=> Guanosine + Orthophosphate (R01227, EC 3.1.3.5). Catalysed by 5'-nucleotidase: AZOBR_p140049; 5'/3'-nucleotidase: surE; 5'-nucleotidase / UDP-sugar diphosphatase: AZOBR_p1110100.
(2) Guanosine <=> Guanine. Guanosine + Orthophosphate <=> Guanine + alpha-D-Ribose 1-phosphate (R02147, EC 2.4.2.1). Catalysed by purine-nucleoside phosphorylase: xapA; purine-nucleoside/S-methyl-5'-thioadenosine phosphorylase / adenosine deaminase: conserved protein of unknown function.
(3) Guanine => Xanthine. Guanine + H2O <=> Xanthine + Ammonia (R01676, EC 3.5.4.3). Catalysed by guanine deaminase: guaD (AZOBR_70035).
(4) Xanthine => Urate. Reaction R02103 (AZOBR_p150088, AZOBR_p310327, AZOBR_p1130173, AZOBR_p150089, AZOBR_p310328, AZOBR_110028, AZOBR_110029, AZOBR_p1130174, AZOBR_p150090, yagT), as in step 7 of module M00958.

[Purine degradation, xanthine => urea (module M00546, partly present)]
(1) Xanthine => Urate. Reaction R02103 (AZOBR_p150088, AZOBR_p310327, AZOBR_p1130173, AZOBR_p150089, AZOBR_p310328, AZOBR_110028, AZOBR_110029, AZOBR_p1130174, AZOBR_p150090, yagT), as in step 7 of module M00958.
(2) Urate => 5-Hydroxyisourate. Urate + NADH + H+ + Oxygen <=> 5-Hydroxyisourate + NAD+ + H2O (R09514, EC 1.14.13.113). Catalysed by FAD-dependent urate hydroxylase: AZOBR_p270296.
(3) 5-Hydroxyisourate => 5-Hydroxy-2-oxo-4-ureido-2,5-dihydro-1H-imidazole-5-carboxylate. 5-Hydroxyisourate + H2O <=> 5-Hydroxy-2-oxo-4-ureido-2,5-dihydro-1H-imidazole-5-carboxylate (R06601, EC 3.5.2.17). Catalysed by 5-hydroxyisourate hydrolase: AZOBR_p1100098, AZOBR_p210140.
(4) 5-Hydroxy-2-oxo-4-ureido-2,5-dihydro-1H-imidazole-5-carboxylate => (S)-Allantoin. Reaction R06604. No gene is listed for this step.
(5) (S)-Allantoin <=> Allantoate. (S)-Allantoin + H2O <=> Allantoate (R02425, EC 3.5.2.5). Catalysed by allantoinase: AZOBR_200193.
(6) Allantoate <=> Urea. Reaction R02422. No gene is listed for this step.

[Further reactions]
  D-Ribose 5-phosphate => 5-Phospho-alpha-D-ribose 1-diphosphate. ATP + D-Ribose 5-phosphate <=> AMP + 5-Phospho-alpha-D-ribose 1-diphosphate (R01049, EC 2.7.6.1). Catalysed by ribose-phosphate pyrophosphokinase: AZOBR_100207, prsA (AZOBR_p440152).
  1-(5'-Phosphoribosyl)-5-amino-4-imidazolecarboxamide <=> 5-Amino-4-imidazolecarboxyamide. 1-(5'-Phosphoribosyl)-5-amino-4-imidazolecarboxamide + Diphosphate <=> 5-Amino-4-imidazolecarboxyamide + 5-Phospho-alpha-D-ribose 1-diphosphate (R04378, EC 2.4.2.7). Catalysed by adenine phosphoribosyltransferase: AZOBR_p1160017.
  AMP => Adenine. AMP + H2O <=> Adenine + D-Ribose 5-phosphate (R00182, EC 3.2.2.4). Catalysed by AMP nucleosidase: amn (AZOBR_200189).
  Adenine => Hypoxanthine. Adenine + H2O <=> Hypoxanthine + Ammonia (R01244, EC 3.5.4.2). Catalysed by adenine deaminase: ade (AZOBR_p1130151).
  Adenine <=> Deoxyadenosine. Deoxyadenosine + Orthophosphate <=> Adenine + 2-Deoxy-D-ribose 1-phosphate (R02557, EC 2.4.2.1). Catalysed by purine-nucleoside phosphorylase: xapA.
  dAMP <=> dADP. ATP + dAMP <=> ADP + dADP (R01547, EC 2.7.4.3). Catalysed by adenylate kinase: adk.
  dAMP <=> Deoxyadenosine. dAMP + H2O <=> Deoxyadenosine + Orthophosphate (R02088, EC 3.1.3.5, 3.1.3.89). Catalysed by 5'-nucleotidase: AZOBR_p140049; 5'/3'-nucleotidase: surE; 5'-nucleotidase: AZOBR_p140099; 5'-nucleotidase / UDP-sugar diphosphatase: AZOBR_p1110100.
  Deoxyinosine <=> Hypoxanthine. Deoxyinosine + Orthophosphate <=> Hypoxanthine + 2-Deoxy-D-ribose 1-phosphate (R02748, EC 2.4.2.1). Catalysed by purine-nucleoside phosphorylase: xapA.
  AMP <=> Adenine. AMP + Diphosphate <=> Adenine + 5-Phospho-alpha-D-ribose 1-diphosphate (R00190, EC 2.4.2.7). Catalysed by adenine phosphoribosyltransferase: AZOBR_p1160017.
  Adenosine <=> Adenine. Adenosine + Orthophosphate <=> Adenine + alpha-D-Ribose 1-phosphate (R01561, EC 2.4.2.1). Catalysed by purine-nucleoside phosphorylase: xapA; purine-nucleoside/S-methyl-5'-thioadenosine phosphorylase / adenosine deaminase: conserved protein of unknown function.
  Xanthine => Xanthosine 5'-phosphate. Xanthosine 5'-phosphate + Diphosphate <=> Xanthine + 5-Phospho-alpha-D-ribose 1-diphosphate (R02142, EC 2.4.2.22). Catalysed by xanthine phosphoribosyltransferase: gpt (AZOBR_10514).
  Xanthosine 5'-phosphate => Xanthosine. Xanthosine 5'-phosphate + H2O <=> Xanthosine + Orthophosphate (R02719, EC 3.1.3.5). Catalysed by 5'-nucleotidase: AZOBR_p140049; 5'/3'-nucleotidase: surE; 5'-nucleotidase / UDP-sugar diphosphatase: AZOBR_p1110100.
  Xanthosine <=> Xanthine. Xanthosine + Orthophosphate <=> Xanthine + alpha-D-Ribose 1-phosphate (R02297, EC 2.4.2.1). Catalysed by purine-nucleoside phosphorylase: xapA.
  (S)-Allantoin <=> (R)(-)-Allantoin (R03925, EC 5.1.99.3). Catalysed by allantoin racemase: hyuE (AZOBR_p130049).
  Allantoate => (S)-Ureidoglycine. Allantoate + H2O <=> (S)-Ureidoglycine + Ammonia + CO2 (R02423, EC 3.5.3.9). Catalysed by allantoate deiminase: AZOBR_p1100100, AZOBR_p1100101.
  Urea => HCO3- + Ammonia. Urea + 2 H2O <=> HCO3- + 2 Ammonia (R13420, EC 3.5.1.5). Catalysed by urease subunit alpha: ureC (AZOBR_110033); urease subunit beta: ureB (AZOBR_110032); urease subunit gamma: ureA (AZOBR_110031).
  Carbamoyl phosphate => HCO3- + Ammonia. ATP + Ammonia + HCO3- <=> ADP + Carbamoyl phosphate + H2O (R00150, EC 2.7.2.2). Catalysed by carbamate kinase: ybcF (AZOBR_190007).
  Oxamate => Oxalate + Ammonia. Oxamate + H2O <=> Oxalate + Ammonia (R11617, EC 3.5.1.126). Catalysed by oxamate amidohydrolase: ggt (AZOBR_p1140087), AZOBR_p410006.
  ATP => AMP. ATP + H2O <=> AMP + Diphosphate (R00087, EC 3.6.1.9). Catalysed by nucleoside triphosphate diphosphatase: mazG (AZOBR_p110027).
  ATP => 3',5'-Cyclic AMP. ATP <=> 3',5'-Cyclic AMP + Diphosphate (R00089, EC 4.6.1.1). Catalysed by adenylate cyclase: AZOBR_10197, AZOBR_10339, AZOBR_140092, AZOBR_180181, AZOBR_70148, AZOBR_p220070, AZOBR_p230085, AZOBR_p310312, AZOBR_p50014.
  3',5'-Cyclic AMP => AMP. 3',5'-Cyclic AMP + H2O <=> AMP (R00191, EC 3.1.4.53). Catalysed by 3',5'-cyclic-AMP phosphodiesterase: AZOBR_p1180008.
  GMP => IMP. IMP + Ammonia + NADP+ <=> GMP + NADPH + H+ (R01134, EC 1.7.1.7). Catalysed by GMP reductase: guaC (AZOBR_p1100103).
  Guanine => GMP. GMP + Diphosphate <=> Guanine + 5-Phospho-alpha-D-ribose 1-diphosphate (R01229, EC 2.4.2.22). Catalysed by xanthine phosphoribosyltransferase: gpt.
  dGTP => dGMP. dGTP + H2O <=> dGMP + Diphosphate (R01855, EC 3.6.1.-). Catalysed by XTP/dITP diphosphohydrolase: AZOBR_10485.
  dGMP <=> Deoxyguanosine. dGMP + H2O <=> Deoxyguanosine + Orthophosphate (R01968, EC 3.1.3.5, 3.1.3.89). Catalysed by 5'-nucleotidase: AZOBR_p140049; 5'/3'-nucleotidase: surE; 5'-nucleotidase: AZOBR_p140099; 5'-nucleotidase / UDP-sugar diphosphatase: AZOBR_p1110100.
  dGMP <=> dGDP. ATP + dGMP <=> ADP + dGDP (R02090, EC 2.7.4.8). Catalysed by guanylate kinase: gmk.
  N6-Succino-2-amino-2'-deoxyadenylate => dZMP. N6-Succino-2-amino-2'-deoxyadenylate <=> dZMP + Fumarate (R12851, EC 4.3.2.2). Catalysed by adenylosuccinate lyase: purB.
  dZMP => dZDP. dZMP + ATP <=> dZDP + ADP (R12852, EC 2.7.4.8). Catalysed by guanylate kinase: gmk.
  dZDP => dZTP. dZDP + ATP <=> dZTP + ADP (R12853, EC 2.7.4.6). Catalysed by nucleoside-diphosphate kinase: ndk.
  Deoxyguanosine <=> Guanine. Deoxyguanosine + Orthophosphate <=> Guanine + 2-Deoxy-D-ribose 1-phosphate (R01969, EC 2.4.2.1). Catalysed by purine-nucleoside phosphorylase: xapA.
  dGTP => Deoxyguanosine. dGTP + H2O <=> Deoxyguanosine + Triphosphate (R01856, EC 3.1.5.1). Catalysed by dGTPase: AZOBR_p120119.
  GTP => GMP. GTP + H2O <=> GMP + Diphosphate (R00426, EC 3.6.1.9). Catalysed by nucleoside triphosphate diphosphatase: mazG.
  GTP => Guanosine 3'-diphosphate 5'-triphosphate. ATP + GTP <=> AMP + Guanosine 3'-diphosphate 5'-triphosphate (R00429, EC 2.7.6.5). Catalysed by GTP diphosphokinase / guanosine-3',5'-bis(diphosphate) 3'-diphosphatase: AZOBR_150164, relA (AZOBR_p1170086).
  Guanosine 3'-diphosphate 5'-triphosphate <=> Guanosine 3',5'-bis(diphosphate). Guanosine 3'-diphosphate 5'-triphosphate + H2O <=> Guanosine 3',5'-bis(diphosphate) + Orthophosphate (R03409, EC 3.6.1.11, 3.6.1.40). Catalysed by exopolyphosphatase / guanosine-5'-triphosphate,3'-diphosphate pyrophosphatase: ppx (AZOBR_p130124).
  Guanosine 3',5'-bis(diphosphate) <=> GDP. Guanosine 3',5'-bis(diphosphate) + H2O <=> GDP + Diphosphate (R00336, EC 3.1.7.2). Catalysed by GTP diphosphokinase / guanosine-3',5'-bis(diphosphate) 3'-diphosphatase: AZOBR_150164, relA.
  GTP => 3',5'-Cyclic GMP. GTP <=> 3',5'-Cyclic GMP + Diphosphate (R00434, EC 4.6.1.1). Catalysed by adenylate cyclase: AZOBR_10197, AZOBR_10339, AZOBR_140092, AZOBR_180181, AZOBR_70148, AZOBR_p220070, AZOBR_p230085, AZOBR_p310312, AZOBR_p50014.
  IDP <=> ITP. ATP + IDP <=> ADP + ITP (R00722, EC 2.7.4.6). Catalysed by nucleoside-diphosphate kinase: ndk.
  ITP => IMP. ITP + H2O <=> IMP + Diphosphate (R00720, EC 3.6.1.66). Catalysed by XTP/dITP diphosphohydrolase: AZOBR_10485; nucleoside triphosphate diphosphatase: mazG.
  ADP-ribose => D-Ribose 5-phosphate. ADP-ribose + H2O <=> AMP + D-Ribose 5-phosphate (R01054, EC 3.6.1.13, 3.6.1.-). Catalysed by ADP-ribose diphosphatase: AZOBR_110094, nudF (AZOBR_120051), AZOBR_40064, AZOBR_p60060.
  alpha-D-Ribose 1-phosphate <=> D-Ribose 5-phosphate (R01057, EC 5.4.2.2). Catalysed by phosphoglucomutase: pgm (AZOBR_30019).
  XTP => Xanthosine 5'-phosphate. XTP + H2O <=> Xanthosine 5'-phosphate + Diphosphate (R02720, EC 3.6.1.66). Catalysed by XTP/dITP diphosphohydrolase: AZOBR_10485.
  dIDP <=> dITP. ATP + dIDP <=> ADP + dITP (R03530, EC 2.7.4.6). Catalysed by nucleoside-diphosphate kinase: ndk.
  dITP => 2'-Deoxyinosine 5'-phosphate. dITP + H2O <=> 2'-Deoxyinosine 5'-phosphate + Diphosphate (R03531, EC 3.6.1.66). Catalysed by XTP/dITP diphosphohydrolase: AZOBR_10485.
  2',3'-Cyclic AMP => 3'-AMP. 2',3'-Cyclic AMP + H2O <=> 3'-AMP (R03537, EC 3.1.4.16). Catalysed by 2',3'-cyclic-nucleotide 2'-phosphodiesterase: conserved protein of unknown function (AZOBR_140007).
  3'-AMP => Adenosine. 3'-AMP + H2O <=> Adenosine + Orthophosphate (R01562, EC 3.1.3.6). Catalysed by 5'/3'-nucleotidase: surE.
  2',3'-Cyclic GMP => Guanosine 3'-phosphate. 2',3'-Cyclic GMP + H2O <=> Guanosine 3'-phosphate (R05135, EC 3.1.4.16). Catalysed by 2',3'-cyclic-nucleotide 2'-phosphodiesterase: conserved protein of unknown function.
  Guanosine 3'-phosphate => Guanosine. Guanosine 3'-phosphate + H2O <=> Guanosine + Orthophosphate (R02148, EC 3.1.3.6). Catalysed by 5'/3'-nucleotidase: surE.
  Sulfate => Adenylyl sulfate. ATP + Sulfate <=> Diphosphate + Adenylyl sulfate (R00529, EC 2.7.7.4). Catalysed by bifunctional enzyme CysN/CysC: cysN-cysC (AZOBR_140268), AZOBR_p60079; sulfate adenylyltransferase subunit 2: cysD (AZOBR_140267), AZOBR_p60080.
  Adenylyl sulfate => 3'-Phosphoadenylyl sulfate. ATP + Adenylyl sulfate <=> ADP + 3'-Phosphoadenylyl sulfate (R00509, EC 2.7.1.25). Catalysed by bifunctional enzyme CysN/CysC: cysN-cysC, AZOBR_p60079.

[Modules complete in this genome]
  De novo purine biosynthesis, PRPP + glutamine => IMP (M00048)
  Adenine ribonucleotide biosynthesis, IMP => ADP,ATP (M00049)
  Guanine ribonucleotide biosynthesis, IMP => GDP,GTP (M00050)
  Deoxyribonucleotide biosynthesis, ADP/GDP/CDP/UDP => dATP/dGTP/dCTP/dUTP (M00053)
  PRPP biosynthesis, ribose-5P => PRPP (M00005)
  Guanine ribonucleotide degradation, GMP => Urate (M00959)
  Adenine ribonucleotide degradation, AMP => Urate (M00958)
